A KEGG organism pathway
Organism: Grus americana (Whooping crane) (Eukaryotes > Animals > Birds > other Neoaves)
Projected from a reference pathway through KEGG orthologs, so not all of it need apply to this organism.
Only part of this genome's gene assignments is listed here.

Genes
* 129199908: betaine-homocysteine S-methyltransferase [K00544; EC 2.1.1.5]
* MTR (129204998): 5-methyltetrahydrofolate--homocysteine methyltransferase [K00548; EC 2.1.1.13]
* SHMT2 (129198165): glycine hydroxymethyltransferase [K00600; EC 2.1.2.1]
* SHMT1 (129213165): glycine hydroxymethyltransferase [K00600; EC 2.1.2.1]
* FPGS (129215375): folylpolyglutamate synthase [K01930; EC 6.3.2.17]
* MTHFS (129210883): 5-formyltetrahydrofolate cyclo-ligase [K01934; EC 6.3.3.2]
* SLCO1C1 (129206077): solute carrier organic anion transporter family, member 1B [K05043]
* 129213033: ATP-binding cassette, subfamily C (CFTR/MRP), member 1 [K05665; EC 7.6.2.3]
* ABCC3 (129214506): ATP-binding cassette, subfamily C (CFTR/MRP), member 3 [K05667]
* ABCC4 (129208889): ATP-binding cassette, subfamily C (CFTR/MRP), member 4 [K05673]
* 129209068: ATP-binding cassette, subfamily G (WHITE), member 2 [K05681]
* SLCO2B1 (129201625): solute carrier organic anion transporter family, member 2B [K14352]
* 129208627: glutamate carboxypeptidase II (folate hydrolase 1) [K14592; EC 3.4.17.21]
* SLC19A1 (129208130): solute carrier family 19 (folate transporter), member 1 [K14609]
* SLC46A1 (129214947): MFS transporter, PCFT/HCP family, solute carrier family 46 (folate transporter), member 1 [K14613]
* MTHFR (129215732): methylenetetrahydrofolate reductase (NADPH) [K25004; EC 1.5.1.53]

This pathway is Folate transport and metabolism - Grus americana (Whooping crane).
KEGG pathway game04981
Class: Organismal Systems > Digestive system
